Organism: Rattus norvegicus (translated from human by orthology)

Regulation collected from pathway and interaction resources:
1. A0A0G2JSI8 regulates transcription of [this gene product] [HTRIdb; PMID 20610535]
2. Binding partners, no direction known: Ap4e1 [HINT, Lit-BM-17; PMID 10436028, 26496610, 33961781]

Target: A0A0G2K410
Identifier: A0A0G2K410